Fusobacterium polymorphum KCOM2517

Carbohydrate-active enzymes of this genome, by CAZy family (locus or protein name [GenBank protein]).
Taxonomy ID: 76857
Lineage: cellular organisms; Bacteria; Fusobacteriati; Fusobacteriota; Fusobacteriia; Fusobacteriales; Fusobacteriaceae; Fusobacterium
Glycoside Hydrolases (GH) in 6 proteins; GlycosylTransferases (GT) in 26 proteins; Carbohydrate Esterases (CE) in 5 proteins; Carbohydrate-Binding Modules (CBM) in 3 proteins

GH32 (1): LDK05_04460 [WYE82847.1]
GH73 (1): LDK05_10625 [WYE81677.1]
GH77 (1): LDK05_05865 (MalQ) [WYE83121.1]
GH191 (1): LDK05_03430 [WYE83183.1]
GT1 (1): LDK05_10390 [WYE81630.1]
GT2 (4): LDK05_04415 [WYE82838.1]; LDK05_08705 [WYE81311.1]; LDK05_10380 [WYE81628.1]; LDK05_07155 [WYE81015.1]
GT4 (2): LDK05_04380 [WYE82832.1]; LDK05_04405 [WYE82836.1]
GT4+CE4 (1): LDK05_08795 [WYE81328.1]
GT5 (1): LDK05_05840 [WYE83116.1]
GT9 (5): LDK05_08695 [WYE81309.1]; LDK05_08685 [WYE81307.1]; LDK05_04375 [WYE82831.1]; LDK05_06535 [WYE80894.1]; LDK05_08700 [WYE81310.1]
GT19 (1): LDK05_08170 (LpxB) [WYE81209.1]
GT28 (1): LDK05_02275 (MurG) [WYE82435.1]
GT30 (1): LDK05_10735 (TrmB) [WYE81698.1]
GT32 (1): LDK05_04425 [WYE82840.1]
GT35 (1): LDK05_05860 [WYE83120.1]
GT51 (2): LDK05_08270 (PbpC) [WYE81229.1]; LDK05_03550 [WYE82672.1]
GT104 (1): LDK05_07385 (EarP) [WYE81060.1]
GT119 (2): LDK05_00570 [WYE82128.1]; LDK05_06765 (RodA) [WYE80939.1]
GT121 (2): LDK05_04395 [WYE82835.1]; LDK05_04440 [WYE82843.1]
CE4 (2): LDK05_04420 [WYE82839.1]; LDK05_04410 [WYE82837.1]
CE9 (1): LDK05_05070 (NagA) [WYE82965.1]
CE11 (1): LDK05_08190 (LpxC) [WYE81213.1]
CBM48+GH13 (2): LDK05_05855 (GlgB) [WYE83119.1]; LDK05_05520 [WYE83053.1]
CBM50+CBM50 (1): LDK05_03320 [WYE82627.1]